D-ribose degradation in Schistocephalus solidus

Class: Carbohydrate metabolism. Proteins placed by automatic annotation (unreviewed entries).

Sub-pathway: D-ribose 5-phosphate from beta-D-ribopyranose
Step 2 of 2: ribokinase (EC 2.7.1.15). Genes: SSLN_LOCUS15039 (A0A183TEY8)
  D-ribose + ATP = D-ribose 5-phosphate + ADP + H(+) [RHEA:13697]
